Protein homeostasis > ubiquitin-proteasome system > ubiquitin-fold protein conjugation > ubiquitin conjugation (ubiquitylation) > ubiquitin-ligase E3 activities > RBR-type E3 ligase activities
Durio zibethinus, MapMan bin assignment (PLAZA 5.0)

Identifier: 19.2.2.1.4.4
Parent bin: Protein homeostasis > ubiquitin-proteasome system > ubiquitin-fold protein conjugation > ubiquitin conjugation (ubiquitylation) > ubiquitin-ligase E3 activities
Child terms with annotated genes: Protein homeostasis > ubiquitin-proteasome system > ubiquitin-fold protein conjugation > ubiquitin conjugation (ubiquitylation) > ubiquitin-ligase E3 activities > RBR-type E3 ligase activities > E3 ubiquitin ligase (RBR-Ariadne) (10); Protein homeostasis > ubiquitin-proteasome system > ubiquitin-fold protein conjugation > ubiquitin conjugation (ubiquitylation) > ubiquitin-ligase E3 activities > RBR-type E3 ligase activities > E3 ubiquitin ligase (ARA54) (1); Protein homeostasis > ubiquitin-proteasome system > ubiquitin-fold protein conjugation > ubiquitin conjugation (ubiquitylation) > ubiquitin-ligase E3 activities > RBR-type E3 ligase activities > E3 ubiquitin ligase (RBR-Helicase) (2); Protein homeostasis > ubiquitin-proteasome system > ubiquitin-fold protein conjugation > ubiquitin conjugation (ubiquitylation) > ubiquitin-ligase E3 activities > RBR-type E3 ligase activities > plant-specific E3 ubiquitin ligase (RSL/RFA) (16)

Protein homeostasis > ubiquitin-proteasome system > ubiquitin-fold protein conjugation > ubiquitin conjugation (ubiquitylation) > ubiquitin-ligase E3 activities > RBR-type E3 ligase activities > E3 ubiquitin ligase (RBR-Ariadne) (10):
Duzib093G1626, Duzib128G0940, Duzib106G0769, Duzib177G0989, Duzib132G0892, Duzib116G0484, Duzib052G0459, Duzib151G0837, Duzib248G1087, Duzib093G1322

Protein homeostasis > ubiquitin-proteasome system > ubiquitin-fold protein conjugation > ubiquitin conjugation (ubiquitylation) > ubiquitin-ligase E3 activities > RBR-type E3 ligase activities > E3 ubiquitin ligase (ARA54) (1):
Duzib068G0767

Protein homeostasis > ubiquitin-proteasome system > ubiquitin-fold protein conjugation > ubiquitin conjugation (ubiquitylation) > ubiquitin-ligase E3 activities > RBR-type E3 ligase activities > E3 ubiquitin ligase (RBR-Helicase) (2):
- Duzib147G1158
- Duzib264G0979

Protein homeostasis > ubiquitin-proteasome system > ubiquitin-fold protein conjugation > ubiquitin conjugation (ubiquitylation) > ubiquitin-ligase E3 activities > RBR-type E3 ligase activities > plant-specific E3 ubiquitin ligase (RSL/RFA) (16):
Duzib150G1357, Duzib151G0930, Duzib160G0688, Duzib160G0693, Duzib160G0717, Duzib168G0309, Duzib168G1039, Duzib168G1342, Duzib192G0151, Duzib192G0416, Duzib192G0490, Duzib213G0572, Duzib235G0173, Duzib235G0628, Duzib235G0649, Duzib268G0651
